One subsystem of EMBL GEMs Desulfotalea psychrophila LSv54, a genome-scale metabolic model of Desulfotalea psychrophila LSv54: 34 reactions and 25 genes.
The model file names no subsystems; reactions are grouped by the subsystem or pathway that their identifiers have in BiGG, VMH, KEGG or MetaCyc, so a group may be only a fragment of its pathway.

1. Calcium (Ca+2) transport out via proton antiport (periplasm)
   Calcium [cytosol] + H+ [periplasm] -> H+ [cytosol] + Calcium [periplasm]
   Genes: WP_011187478.1

2. Chloride transport out via proton antiport (2:1) (periplasm)
   H+ [cytosol] + 2 Chloride [periplasm] -> 2 Chloride [cytosol] + H+ [periplasm]

3. Copper transport in via permease (no H+)
   Cu2+ [periplasm] -> Cu2+ [cytosol]
   Genes: WP_011187341.1

4. Iron (III) transport via ABC system (periplasm to cytoplasm), EC 3.6.3.30
   ATP [cytosol] + H2O [cytosol] + Fe3+ [periplasm] -> ADP [cytosol] + Fe3+ [cytosol] + H+ [cytosol] + Phosphate [cytosol]
   Genes: WP_011188636.1 and WP_011188637.1 and WP_011189426.1

5. Fe-enterobactin transport via ABC system (periplasm), EC 3.6.3.34
   ATP [cytosol] + H2O [cytosol] + Fe-enterobactin [periplasm] -> ADP [cytosol] + Fe-enterobactin [cytosol] + H+ [cytosol] + Phosphate [cytosol]

6. Fe-enterobactin reduction (Fe(III)-unloading)
   2 Fe-enterobactin + Reduced FMN -> 2 Enterochelin + 2 Fe2+ + FMN + 2 H+  (cytosol)

7. Iron (Fe+2) transport out via proton antiport (periplasm)
   Fe2+ [cytosol] + H+ [periplasm] -> H+ [cytosol] + Fe2+ [periplasm]
   Genes: WP_011187389.1

8. Iron (II) transport via ABC system (periplasm)
   ATP [cytosol] + H2O [cytosol] + Fe2+ [periplasm] -> ADP [cytosol] + Fe2+ [cytosol] + H+ [cytosol] + Phosphate [cytosol]
   Genes: WP_011187388.1 or WP_011188790.1

9. Iron (II) transport in via proton symport (periplasm)
   Fe2+ [periplasm] + H+ [periplasm] -> Fe2+ [cytosol] + H+ [cytosol]
   Genes: WP_011189501.1

10. Iron (+2) transport in via permease (no H+)
   Fe2+ [periplasm] -> Fe2+ [cytosol]
   Genes: WP_011187341.1

11. Enterochelin transport (secretion periplasm)
   Enterochelin [periplasm] + H+ [periplasm] -> H+ [cytosol] + Enterochelin [extracellular space]
   Genes: WP_011187757.1

12. Magnesium (Mg+2) ABC transporter (ubtake, periplasm), EC 3.6.3.2
   ATP [cytosol] + H2O [cytosol] + Magnesium [periplasm] -> ADP [cytosol] + H+ [cytosol] + Magnesium [cytosol] + Phosphate [cytosol]
   Genes: WP_011189781.1

13. Molybdate transport via ABC system (periplasm), EC 3.6.3.29
   ATP [cytosol] + H2O [cytosol] + Molybdate [periplasm] -> ADP [cytosol] + H+ [cytosol] + Molybdate [cytosol] + Phosphate [cytosol]

14. Sodium proton antiporter (H:NA is 2) (periplasm)
   Sodium [cytosol] + 2 H+ [periplasm] -> 2 H+ [cytosol] + Sodium [periplasm]
   Genes: WP_011187914.1

15. Sodium transport out via proton antiport (cytoplasm to periplasm)
   Sodium [cytosol] + H+ [periplasm] -> H+ [cytosol] + Sodium [periplasm]
   Genes: WP_011187478.1 or WP_049785018.1

16. Ammonia reversible transport (periplasm)
   Ammonium [periplasm] <-> Ammonium [cytosol]
   Genes: none (spontaneous)

17. Salmochelin S4 Fe III transport via ABC system periplasm
   ATP [cytosol] + H2O [cytosol] + Salmochelin-S4-Fe-III [periplasm] -> ADP [cytosol] + H+ [cytosol] + Phosphate [cytosol] + Salmochelin-S4-Fe-III [cytosol]

18. Salmochelin S4 Fe III reduction Fe III unloading
   Reduced FMN + 2 Salmochelin-S4-Fe-III -> 2 Fe2+ + FMN + 2 H+ + 2 Salmochelin-S4  (cytosol)

19. Salmochelin S4 transport secretion periplasm
   H+ [periplasm] + Salmochelin-S4 [periplasm] -> H+ [cytosol] + Salmochelin-S4 [extracellular space]

20. Sulfate transport in via proton symport (periplasm to cytoplasm)
   H+ [periplasm] + Sulfate [periplasm] -> H+ [cytosol] + Sulfate [cytosol]

21. Cadmium (Cd+2) transport out via proton antiport (periplasm)
   Cadmium [cytosol] + H+ [periplasm] -> H+ [cytosol] + Cadmium [periplasm]
   Genes: WP_011187389.1

22. Cadmium (+2) transport in via permease (no H+)
   Cadmium [periplasm] -> Cadmium [cytosol]
   Genes: WP_011187341.1

23. Cobalt II transport via ABC system periplasm I
   ATP [cytosol] + H2O [cytosol] + Co2+ [periplasm] -> ADP [cytosol] + Co2+ [cytosol] + H+ [cytosol] + Phosphate [cytosol]
   Genes: WP_011188001.1 and WP_011188002.1 and WP_011188005.1

24. Cobalt (Co+2) transport out via proton antiport (periplasm)
   Co2+ [cytosol] + H+ [periplasm] -> H+ [cytosol] + Co2+ [periplasm]
   Genes: WP_011187389.1

25. Cobalt transport in via permease (no H+)
   Co2+ [periplasm] -> Co2+ [cytosol]
   Genes: WP_011187341.1

26. Potassium transport in via proton symport (periplasm)
   H+ [periplasm] + Potassium [periplasm] -> H+ [cytosol] + Potassium [cytosol]
   Genes: WP_011187569.1 or WP_011187969.1 or (WP_011187277.1 and WP_011187569.1 and WP_011188216.1)

27. Potassium transport out via proton antiport (periplasm)
   Potassium [cytosol] + H+ [periplasm] -> H+ [cytosol] + Potassium [periplasm]
   Genes: WP_011187478.1 or WP_011187569.1 or WP_011189017.1 or WP_011189154.1

28. Manganese (Mn+2) transport out via proton antiport (periplasm)
   Mn2+ [cytosol] + H+ [periplasm] -> H+ [cytosol] + Mn2+ [periplasm]
   Genes: WP_011187389.1

29. Manganese transport in via permease (no H+)
   Mn2+ [periplasm] -> Mn2+ [cytosol]
   Genes: WP_011187341.1

30. Nickle (Ni+2) transport out via proton antiport (periplasm)
   Nickel [cytosol] + H+ [periplasm] -> H+ [cytosol] + Nickel [periplasm]
   Genes: WP_011187389.1

31. Nickel transport via ABC system (uptake, periplasm), EC 3.6.3.24
   ATP [cytosol] + H2O [cytosol] + Nickel [periplasm] -> ADP [cytosol] + H+ [cytosol] + Nickel [cytosol] + Phosphate [cytosol]
   Genes: WP_011188001.1 and WP_011188002.1 and WP_011188005.1

32. Zinc (Zn+2) transport out via proton antiport (periplasm)
   Zinc [cytosol] + H+ [periplasm] -> H+ [cytosol] + Zinc [periplasm]
   Genes: WP_011187389.1

33. Zinc transport in via permease (no H+)
   Zinc [periplasm] -> Zinc [cytosol]
   Genes: WP_011187341.1

34. Zinc (Zn+2) transport via ABC system (periplasm), EC 3.6.3.5
   ATP [cytosol] + H2O [cytosol] + Zinc [periplasm] -> ADP [cytosol] + H+ [cytosol] + Phosphate [cytosol] + Zinc [cytosol]
   Genes: WP_011190301.1 and WP_011190302.1 and WP_011190303.1

Subsystem: Inorganic Ion Transport and Metabolism